EMBL GEMs Synechococcus elongatus PCC 6301: Amino acids and related molecules
Organism: Synechococcus elongatus PCC 6301
3 reactions and 1 gene.
The model file names no subsystems; reactions are grouped by the subsystem or pathway that their identifiers have in BiGG, VMH, KEGG or MetaCyc, so a group may be only a fragment of its pathway.

1. O succinylhomoserine lyase  methanethiol (SHSL3), EC 4.2.99.9
   O-Succinyl-L-homoserine + Methanethiol => H+ + L-Methionine + Succinate  (cytosol)

2. L methionine S oxide reductase  H2O2 (METSR_S2)
   Hydrogen peroxide + L-Methionine => H2O + L Methionine S oxide  (cytosol)
   Genes: msrA [WP_011243980_1]

3. L methionine S oxide reductase  trdrd (METSR_S1), EC 1.8.4.13, 1.8.4.14
   Reduced thioredoxin + L Methionine S oxide => H2O + L-Methionine + Oxidized thioredoxin  (cytosol)
   Genes: msrA [WP_011243980_1]